A KEGG organism pathway
Organism: Pseudomonas avellanae (Prokaryotes > Bacteria > other Gammaproteobacteria > Pseudomonas)
Projected from a reference pathway through KEGG orthologs, so not all of it need apply to this organism.

[Reaction sequence 1 (genes listed for only part of it)]
Step 1: L-Leucine <=> 4-Methyl-2-oxopentanoate. L-Leucine + 2-Oxoglutarate <=> 4-Methyl-2-oxopentanoate + L-Glutamate (R01090, EC 2.6.1.42). Catalysed by branched-chain amino acid aminotransferase: BKM03_07460.
Step 2: 4-Methyl-2-oxopentanoate + Enzyme N6-(lipoyl)lysine => [Dihydrolipoyllysine-residue (2-methylpropanoyl)transferase] S-(3-methylbutanoyl)dihydrolipoyllysine. Reaction R07601 then R07602. No gene is listed for this step.
Step 3: [Dihydrolipoyllysine-residue (2-methylpropanoyl)transferase] S-(3-methylbutanoyl)dihydrolipoyllysine => 3-Methylbutanoyl-CoA + Enzyme N6-(dihydrolipoyl)lysine. Reaction R04097. No gene is listed for this step.
Step 4: Enzyme N6-(dihydrolipoyl)lysine => Enzyme N6-(lipoyl)lysine. Enzyme N6-(dihydrolipoyl)lysine + NAD+ <=> Enzyme N6-(lipoyl)lysine + NADH + H+ (R07618, EC 1.8.1.4). Catalysed by dihydrolipoyl dehydrogenase: lpdA (BKM03_18265).
Step 5: From the product of step 3: 3-Methylbutanoyl-CoA => 3-Methylcrotonyl-CoA. 3-Methylbutanoyl-CoA + FAD <=> 3-Methylcrotonyl-CoA + FADH2 (R04095, EC 1.3.8.4, 1.3.8.7). Catalysed by acyl-CoA dehydrogenase: BKM03_15505; isovaleryl-CoA dehydrogenase: BKM03_15530.
Step 6: 3-Methylcrotonyl-CoA => 3-Methylglutaconyl-CoA. ATP + 3-Methylcrotonyl-CoA + HCO3- <=> ADP + Orthophosphate + 3-Methylglutaconyl-CoA (R04138, EC 6.4.1.4). Catalysed by 3-methylcrotonyl-CoA carboxylase alpha subunit: BKM03_15545; 3-methylcrotonyl-CoA carboxylase beta subunit: BKM03_15535.
Step 7: 3-Methylglutaconyl-CoA <=> (S)-3-Hydroxy-3-methylglutaryl-CoA. (S)-3-Hydroxy-3-methylglutaryl-CoA <=> 3-Methylglutaconyl-CoA + H2O (R02085, EC 4.2.1.18). Catalysed by methylglutaconyl-CoA hydratase: BKM03_15540.
Step 8: (S)-3-Hydroxy-3-methylglutaryl-CoA => Acetoacetate. (S)-3-Hydroxy-3-methylglutaryl-CoA <=> Acetyl-CoA + Acetoacetate (R01360, EC 4.1.3.4). Catalysed by hydroxymethylglutaryl-CoA lyase: BKM03_15520.

[Further reactions]
Propanoyl-CoA => (S)-Methylmalonyl-CoA. ATP + Propanoyl-CoA + HCO3- <=> ADP + Orthophosphate + (S)-Methylmalonyl-CoA (R01859, EC 6.4.1.3). Catalysed by acetyl-CoA/propionyl-CoA/long-chain acyl-CoA carboxylase, biotin carboxylase, biotin carboxyl carrier protein: BKM03_28525.
(S)-2-Methylbutanoyl-CoA => 2-Methylbut-2-enoyl-CoA. (S)-2-Methylbutanoyl-CoA + Acceptor <=> 2-Methylbut-2-enoyl-CoA + Reduced acceptor (R03172, EC 1.3.8.7). Catalysed by acyl-CoA dehydrogenase: BKM03_15505.
2-Methylbut-2-enoyl-CoA => (2S,3S)-3-Hydroxy-2-methylbutanoyl-CoA. (2S,3S)-3-Hydroxy-2-methylbutanoyl-CoA <=> 2-Methylbut-2-enoyl-CoA + H2O (R04204, EC 4.2.1.17). Catalysed by enoyl-CoA hydratase: BKM03_13265; 3-hydroxyacyl-CoA dehydrogenase / enoyl-CoA hydratase / 3-hydroxybutyryl-CoA epimerase / enoyl-CoA isomerase: fadB (BKM03_11650).
(2S,3S)-3-Hydroxy-2-methylbutanoyl-CoA <=> 2-Methylacetoacetyl-CoA. (2S,3S)-3-Hydroxy-2-methylbutanoyl-CoA + NAD+ <=> 2-Methylacetoacetyl-CoA + NADH + H+ (R04203, EC 1.1.1.35). Catalysed by 3-hydroxyacyl-CoA dehydrogenase / enoyl-CoA hydratase / 3-hydroxybutyryl-CoA epimerase / enoyl-CoA isomerase: fadB.
2-Methylacetoacetyl-CoA => Propanoyl-CoA + Acetyl-CoA. Propanoyl-CoA + Acetyl-CoA <=> CoA + 2-Methylacetoacetyl-CoA (R00927, EC 2.3.1.16). Catalysed by acetyl-CoA acyltransferase: fadA (BKM03_11655).
Acetyl-CoA <=> Acetoacetyl-CoA. 2 Acetyl-CoA <=> CoA + Acetoacetyl-CoA (R00238, EC 2.3.1.16, 2.3.1.9). Catalysed by acetyl-CoA C-acetyltransferase: BKM03_04270, BKM03_05640, BKM03_14285, BKM03_13260; acetyl-CoA acyltransferase: fadA.
2-Methylpropanoyl-CoA => 2-Methylprop-2-enoyl-CoA. 2-Methylpropanoyl-CoA + Acceptor <=> 2-Methylprop-2-enoyl-CoA + Reduced acceptor (R02661, EC 1.3.8.7). Catalysed by acyl-CoA dehydrogenase: BKM03_15505.
2-Methylprop-2-enoyl-CoA => (S)-3-Hydroxyisobutyryl-CoA. 2-Methylprop-2-enoyl-CoA + H2O <=> (S)-3-Hydroxyisobutyryl-CoA (R04224, EC 4.2.1.17). Catalysed by enoyl-CoA hydratase: BKM03_13265; 3-hydroxyacyl-CoA dehydrogenase / enoyl-CoA hydratase / 3-hydroxybutyryl-CoA epimerase / enoyl-CoA isomerase: fadB.
(S)-3-Hydroxyisobutyrate <=> (S)-Methylmalonate semialdehyde. (S)-3-Hydroxyisobutyrate + NAD+ <=> (S)-Methylmalonate semialdehyde + NADH + H+ (R05066, EC 1.1.1.31). Catalysed by 3-hydroxyisobutyrate dehydrogenase: mmsB (BKM03_04580), BKM03_20215.
(S)-Methylmalonate semialdehyde => Methylmalonate. (S)-Methylmalonate semialdehyde + NAD+ + H2O <=> Methylmalonate + NADH + H+ (R03869, EC 1.2.1.3). Catalysed by aldehyde dehydrogenase (NAD+): BKM03_10940, BKM03_20210.
3-Methylcrotonyl-CoA <=> 3-Hydroxyisovaleryl-CoA. 3-Hydroxyisovaleryl-CoA <=> 3-Methylcrotonyl-CoA + H2O (R04137, EC 4.2.1.17). Catalysed by enoyl-CoA hydratase: BKM03_13265; 3-hydroxyacyl-CoA dehydrogenase / enoyl-CoA hydratase / 3-hydroxybutyryl-CoA epimerase / enoyl-CoA isomerase: fadB.
Acetoacetate <=> Acetoacetyl-CoA. Succinyl-CoA + Acetoacetate <=> Succinate + Acetoacetyl-CoA (R00410, EC 2.8.3.5). Catalysed by 3-oxoacid CoA-transferase subunit A: BKM03_11955; 3-oxoacid CoA-transferase subunit B: BKM03_11950.
L-Valine <=> 3-Methyl-2-oxobutanoic acid. L-Valine + 2-Oxoglutarate <=> 3-Methyl-2-oxobutanoic acid + L-Glutamate (R01214, EC 2.6.1.42). Catalysed by branched-chain amino acid aminotransferase: BKM03_07460.
2-Methyl-3-oxopropanoate => Propanoyl-CoA. 2-Methyl-3-oxopropanoate + CoA + NAD+ <=> Propanoyl-CoA + CO2 + NADH + H+ (R00922, EC 1.2.1.27). Catalysed by malonate-semialdehyde dehydrogenase (acetylating) / methylmalonate-semialdehyde dehydrogenase: mmsA (BKM03_04435), mmsA (BKM03_04575), mmsA (BKM03_11750).
L-Isoleucine <=> (S)-3-Methyl-2-oxopentanoic acid. L-Isoleucine + 2-Oxoglutarate <=> (S)-3-Methyl-2-oxopentanoic acid + L-Glutamate (R02199, EC 2.6.1.42). Catalysed by branched-chain amino acid aminotransferase: BKM03_07460.
L-3-Aminoisobutanoate <=> (S)-Methylmalonate semialdehyde. L-Alanine + (S)-Methylmalonate semialdehyde <=> Pyruvate + L-3-Aminoisobutanoate (R04187, EC 2.6.1.18). Catalysed by beta-alanine--pyruvate transaminase: BKM03_04430.
L-3-Aminoisobutanoate <=> (S)-Methylmalonate semialdehyde. L-3-Aminoisobutanoate + 2-Oxoglutarate <=> (S)-Methylmalonate semialdehyde + L-Glutamate (R04188, EC 2.6.1.22). Catalysed by 4-aminobutyrate aminotransferase / (S)-3-amino-2-methylpropionate transaminase / 5-aminovalerate transaminase: gabT (BKM03_01405).

This pathway is Valine, leucine and isoleucine degradation - Pseudomonas avellanae.
KEGG pathway pavl00280
Class: Metabolism > Amino acid metabolism
